Organism: Micromonospora rosaria. Proteins placed by automatic annotation (unreviewed entries).

Sub-pathway: XMP from IMP
Step 1 of 1: IMP dehydrogenase (EC 1.1.1.205). Genes: guaB (AWW66_03735, A0A136PXS3)
  IMP + NAD(+) + H2O = XMP + NADH + H(+) [RHEA:11708]

Pathway: XMP biosynthesis via de novo pathway (purine metabolism) in Micromonospora rosaria.
